Organism: Dyella telluris. Proteins placed by automatic annotation (unreviewed entries).

Other members. Genes: efp (H8F01_15935, A0A7G8Q1B6)

Pathway: polypeptide chain elongation (protein biosynthesis) in Dyella telluris.
